A KEGG organism pathway
Organism: Indicator indicator (greater honeyguide) (Eukaryotes > Animals > Birds > other Telluraves)
The steps and any description are KEGG's general ones. This genome's genes are matched to them by orthology.
Only part of this genome's gene assignments is listed here.

Reaction sequence 1 (genes listed for only part of it):
1. Propanoyl-CoA <=> Propenoyl-CoA. Electron-transferring flavoprotein + Propanoyl-CoA <=> Reduced electron-transferring flavoprotein + Propenoyl-CoA (R04432, EC 1.3.8.1). Catalysed by butyryl-CoA dehydrogenase: ACADS (128975831). Alternatively: Propanoyl-CoA + Oxygen <=> Propenoyl-CoA + Hydrogen peroxide (R12356, EC 1.3.3.6). Catalysed by acyl-CoA oxidase: ACOX3 (128974790), ACOX1 (128976419).
2. Propenoyl-CoA <=> 3-Hydroxypropionyl-CoA. 3-Hydroxypropionyl-CoA <=> Propenoyl-CoA + H2O (R03045, EC 4.2.1.17). Catalysed by enoyl-CoA hydratase / 3-hydroxyacyl-CoA dehydrogenase / 3,2-trans-enoyl-CoA isomerase: EHHADH (128970778); enoyl-CoA hydratase / long-chain 3-hydroxyacyl-CoA dehydrogenase: HADHA (128968828).
3. 3-Hydroxypropionyl-CoA <=> 3-Hydroxypropanoate. 3-Hydroxypropanoate + CoA <=> 3-Hydroxypropionyl-CoA + H2O (R03158, EC 3.1.2.4). Catalysed by 3-hydroxyisobutyryl-CoA hydrolase: HIBCH (128966937).
4. 3-Hydroxypropanoate <=> 3-Oxopropanoate. Reaction R01608.
5. 3-Oxopropanoate => Acetyl-CoA. 3-Oxopropanoate + CoA + NAD+ <=> Acetyl-CoA + CO2 + NADH + H+ (R00705, EC 1.2.1.18, 1.2.1.27). Catalysed by malonate-semialdehyde dehydrogenase (acetylating) / methylmalonate-semialdehyde dehydrogenase: ALDH6A1 (128981363). Alternatively: 3-Oxopropanoate + CoA + NADP+ <=> Acetyl-CoA + CO2 + NADPH + H+ (R00706, EC 1.2.1.18). Catalysed by malonate-semialdehyde dehydrogenase (acetylating) / methylmalonate-semialdehyde dehydrogenase: ALDH6A1.

Further reactions:
* Carnosine => beta-Alanine + L-Histidine. Carnosine + H2O <=> beta-Alanine + L-Histidine (R01166, EC 3.4.13.18). Catalysed by cytosolic nonspecific dipeptidase: CNDP2 (128967432).
* L-Aspartate => beta-Alanine. L-Aspartate <=> beta-Alanine + CO2 (R00489, EC 4.1.1.15). Catalysed by glutamate decarboxylase: GAD1 (128967365), GAD2 (128973584).
* Malonyl-CoA => Acetyl-CoA. Malonyl-CoA <=> Acetyl-CoA + CO2 (R00233, EC 4.1.1.9). Catalysed by malonyl-CoA decarboxylase: MLYCD (128973229).
* 5,6-Dihydrouracil <=> Uracil. 5,6-Dihydrouracil + NADP+ <=> Uracil + NADPH + H+ (R00978, EC 1.3.1.2). Catalysed by dihydropyrimidine dehydrogenase (NADP+): DPYD (128969685).
* 3-Ureidopropionate <=> beta-Alanine. 3-Ureidopropionate + H2O <=> beta-Alanine + CO2 + Ammonia (R00905, EC 3.5.1.6). Catalysed by beta-ureidopropionase: UPB1 (128975879).
* 3-Aminopropanal => beta-Alanine. 3-Aminopropanal + NAD+ + H2O <=> beta-Alanine + NADH + H+ (R00904, EC 1.2.1.3). Catalysed by aldehyde dehydrogenase family 9 member A1: ALDH9A1 (128969329); aldehyde dehydrogenase family 7 member A1: ALDH7A1 (128979192).
* 4-Aminobutyraldehyde => 4-Aminobutanoate. 4-Aminobutyraldehyde + NAD+ + H2O <=> 4-Aminobutanoate + NADH + H+ (R02549, EC 1.2.1.3). Catalysed by aldehyde dehydrogenase family 9 member A1: ALDH9A1; aldehyde dehydrogenase family 7 member A1: ALDH7A1.
* 1,3-Diaminopropane => 3-Aminopropanal. 1,3-Diaminopropane + Oxygen + H2O <=> 3-Aminopropanal + Ammonia + Hydrogen peroxide (R03139, EC 1.4.3.21). Catalysed by primary-amine oxidase: 128978768.

Name of this pathway: beta-Alanine metabolism - Indicator indicator (greater honeyguide)
KEGG pathway iin00410
Class: Metabolism > Metabolism of other amino acids
